Organism: Miscanthus sinensis
Source: MsinensisCyc enzyme list, placed on PMN pathways by enzyme name (computationally predicted pathway/genome database)
The source copy stores no step order; order and directions below are inferred from shared metabolites.

Steps:
1. ATP + L-aspartate + ammonium => diphosphate + AMP + L-asparagine + H+ (EC 6.3.1.1)
   enzyme: asparagine synthetase, encoded by Misin18G117100, Misin15G039700, Misin15G148300, Misin02G380200, Misin19G116200, Misin01G382700, Misin14G007100
2. ATP + L-aspartate + L-glutamine + H2O => AMP + diphosphate + L-asparagine + L-glutamate + H+ (EC 6.3.5.4)
   enzyme: L-aspartate:L-glutamine amido-ligase (AMP-forming), encoded by Misin18G117100, Misin15G039700, Misin15G148300, Misin02G380200, Misin19G116200, Misin01G382700, Misin14G007100

Genes (7): Misin18G117100, Misin15G039700, Misin15G148300, Misin02G380200, Misin19G116200, Misin01G382700, Misin14G007100

Pathway name: superpathway of L-asparagine biosynthesis

Identifier: PWY0-1325
Pathway class: L-asparagine Biosynthesis
Sub-pathways: L-asparagine biosynthesis II; L-asparagine biosynthesis I
Evidence in the reference record: computational

Summary (from the reference record of this pathway):
L-asparagine is synthesized in Escherichia coli from L-aspartate by either of two reactions, utilizing either L-glutamine or ammonia as the amino group donor. Both reactions are ATP driven and yield AMP and pyrophosphate.

The first reaction is catalyzed only by asparagine synthetase B, while the second reaction is catalyzed by both asparagine synthetase A and asparagine synthetase B,

Null mutations in both encoding genes, asnA and asnB, result in asparagine auxotrophy, as does a null mutation only in asnB under conditions of ammonia-limited growth. A null mutation only in asnA has no observable phenotype.

The only known role of asparagine in the metabolism of Escherichia coli is as a constituent of protein.

Review: Reitzer, L. (2004) "Biosynthesis of Glutamate, Aspartate, Asparagine, L-Alanine, and D-Alanine." EcoSal 3.6.1.3 [ECOSAL].
